Transport, Outer Membrane Porin in Herbaspirillum hiltneri N3
Subsystem of EMBL GEMs Herbaspirillum hiltneri N3, a genome-scale metabolic model of Herbaspirillum hiltneri N3. It holds 174 reactions and 5 genes.
The model file names no subsystems; reactions are grouped by the subsystem or pathway that their identifiers have in BiGG, VMH, KEGG or MetaCyc, so a group may be only a fragment of its pathway.

reaction | equation | compartment | EC | gene rule | PMID
26DAHtex: Meso-2,6-Diaminoheptanedioate transport via diffusion (extracellular to periplasm) | Meso-2,6-Diaminoheptanedioate [extracellular space] <-> Meso-2,6-Diaminoheptanedioate [periplasm] | several | - | WP_083458123.1 | -
3hoxpactex: 3 hydroxyphenylacetic acid transport via diffusion extracellular to periplasm | 3 Hydroxyphenylacetic acid [extracellular space] <-> 3 Hydroxyphenylacetic acid [periplasm] | several | - | WP_053200132.1 or WP_083458123.1 | -
3HPPtex: 3-hydroxypropionate transport via diffusion (extracellular to periplasm) | 3-Hydroxypropanoate [extracellular space] <-> 3-Hydroxypropanoate [periplasm] | several | - | WP_083458123.1 | -
3PEPTtex: LalaDgluMdap (tripeptide) transport via diffusion (extracellular to periplasm) | L-alanine-D-glutamate-meso-2,6-diaminoheptanedioate [extracellular space] <-> L-alanine-D-glutamate-meso-2,6-diaminoheptanedioate [periplasm] | several | - | WP_083458123.1 | -
4HOXPACDtex: 4-hydroxyphenylacetaldehyde transport via diffusion (extracellular to periplasm) | 4-Hydroxyphenylacetaldehyde [extracellular space] <-> 4-Hydroxyphenylacetaldehyde [periplasm] | several | - | WP_083458123.1 | -
4PEPTtex: LalaDgluMdapDala (pentapeptide) transport via diffusion (extracellular to periplasm) | L-alanine-D-glutamate-meso-2,6-diaminoheptanedioate-D-alanine [extracellular space] <-> L-alanine-D-glutamate-meso-2,6-diaminoheptanedioate-D-alanine [periplasm] | several | - | WP_083458123.1 | -
ABUTtex: 4-aminobutyrate transport via diffusion (extracellular to periplasm) | 4-Aminobutanoate [extracellular space] <-> 4-Aminobutanoate [periplasm] | several | - | WP_083458123.1 | -
ACALDtex: Acetaldehyde transport via diffusion (extracellular to periplasm) | Acetaldehyde [extracellular space] <-> Acetaldehyde [periplasm] | several | - | WP_083458123.1 | -
ACSERtex: O-Acetyl-L-serine transport via diffusion (extracellular to periplasm) | O-Acetyl-L-serine [extracellular space] <-> O-Acetyl-L-serine [periplasm] | several | - | WP_083458123.1 | -
ACtex: Acetate transport via diffusion (extracellular to periplasm) | Acetate [extracellular space] <-> Acetate [periplasm] | several | - | WP_053200720.1 or WP_083458123.1 | -
ADEtex: Adenine transport via diffusion (extracellular to periplasm) | Adenine [extracellular space] <-> Adenine [periplasm] | several | - | WP_083458123.1 | -
AGMtex: Agmatine transport via diffusion (extracellular to periplasm) | Agmatine [extracellular space] <-> Agmatine [periplasm] | several | - | WP_083458123.1 | -
AKGtex: Alpha-ketoglutarate transport via diffusion (extracellular to periplasm) | 2-Oxoglutarate [extracellular space] <-> 2-Oxoglutarate [periplasm] | several | - | WP_083458123.1 | -
ALAALAtex: D-alanyl-D-alanine (DalaDala) transport via diffusion (extracellular to periplasm) | D-Alanyl-D-alanine [extracellular space] <-> D-Alanyl-D-alanine [periplasm] | several | - | WP_083458123.1 | -
ALAtex: L-alanine transport via diffusion (extracellular to periplasm) | L-Alanine [extracellular space] <-> L-Alanine [periplasm] | several | - | WP_083458123.1 | -
ANHGMtex: GlcNAc-anhMurNAc transport via diffusion (extracellular to periplasm) | N-Acetyl-D-glucosamine(anhydrous)N-Acetylmuramic acid [extracellular space] <-> N-Acetyl-D-glucosamine(anhydrous)N-Acetylmuramic acid [periplasm] | several | - | WP_083458123.1 | -
ARBtex: L-arabinose transport via diffusion (extracellular to periplasm) | L-Arabinose [extracellular space] <-> L-Arabinose [periplasm] | several | - | WP_083458123.1 | -
ARGtex: L-arginine transport via diffusion (extracellular to periplasm) | L-Arginine [extracellular space] <-> L-Arginine [periplasm] | several | - | WP_083458123.1 | -
ASNtex: L-asparagine transport via diffusion (extracellular to periplasm) | L-Asparagine [extracellular space] <-> L-Asparagine [periplasm] | several | - | WP_083458123.1 | -
ASO3tex: Arsenite transport via diffusion (extracellular to periplasm) | Arsenite [extracellular space] <-> Arsenite [periplasm] | several | - | WP_083458123.1 | -
ASPtex: L-aspartate transport via diffusion (extracellular to periplasm) | L-Aspartate [extracellular space] <-> L-Aspartate [periplasm] | several | - | WP_083458123.1 | -
BUTSO3tex: Butanesulfonate transport via diffusion (extracellular to periplasm) | Butanesulfonate [extracellular space] <-> Butanesulfonate [periplasm] | several | - | WP_053200720.1 or WP_083458123.1 | -
BUTtex: Butyrate transport via diffusion (extracellular to periplasm) | Butyrate (n-C4:0) [extracellular space] <-> Butyrate (n-C4:0) [periplasm] | several | - | WP_053200720.1 or WP_083458123.1 | -
CA2tex: Calcium (Ca+2) transport via diffusion (extracellular to periplasm) | Calcium [extracellular space] <-> Calcium [periplasm] | several | 3.6.3.8 | WP_053200720.1 or WP_083458123.1 | -
CGLYtex: L-Cysteinylglycine transport via diffusion (extracellular to periplasm) | Cys-Gly [extracellular space] <-> Cys-Gly [periplasm] | several | - | WP_083458123.1 | -
CHLtex: Choline transport via diffusion (extracellular to periplasm) | Choline [extracellular space] <-> Choline [periplasm] | several | - | WP_083458123.1 | -
CHTBStex: Chitobiose transport via diffusion (extracellular to periplasm) | N,N'-diacetylchitobiose [extracellular space] <-> N,N'-diacetylchitobiose [periplasm] | several | - | WP_083458123.1 | -
CITtex: Citrate transport via diffusion (extracellular to periplasm) | Citrate [extracellular space] <-> Citrate [periplasm] | several | - | WP_083458123.1 | -
CLBtex: Cellobiose transport transport via diffusion extracellular to periplasm | Cellobiose [extracellular space] <-> Cellobiose [periplasm] | several | - | WP_053200132.1 or WP_083458123.1 | -
CLBtpp: Cellobiose transport via permease | Cellobiose [periplasm] -> Cellobiose [cytosol] | several | - | - | -
CLtex: Chloride (Cl-1) transport via diffusion (extracellular to periplasm) | Chloride [extracellular space] <-> Chloride [periplasm] | several | - | WP_053200720.1 or WP_083458123.1 | -
CMtex: Chloramphenicol transport via diffusion (extracellular to periplasm) | Chloramphenicol [extracellular space] <-> Chloramphenicol [periplasm] | several | - | WP_083458123.1 | -
CO2tex: CO2 transport via diffusion (extracellular to periplasm) | CO2 [extracellular space] <-> CO2 [periplasm] | several | - | WP_053200720.1 or WP_083458123.1 | -
COBALT2tex: Cobalt (Co+2) transport via diffusion (extracellular to periplasm) | Co2+ [extracellular space] <-> Co2+ [periplasm] | several | - | WP_053200720.1 or WP_083458123.1 | -
CRNtex: L-carnitine transport via diffusion (extracellular to periplasm) | L-Carnitine [extracellular space] <-> L-Carnitine [periplasm] | several | - | WP_083458123.1 | -
CU2tex: Copper (Cu+2) transport via diffusion (extracellular to periplasm) | Cu2+ [extracellular space] <-> Cu2+ [periplasm] | several | - | WP_053200720.1 or WP_083458123.1 | -
CUtex: Copper (Cu+1) transport via diffusion (extracellular to periplasm) | Cu+ [extracellular space] <-> Cu+ [periplasm] | several | - | WP_053200720.1 or WP_083458123.1 | -
CYANtex: Cyanide transport via diffusion (extracellular to periplasm) | Hydrogen cyanide [extracellular space] <-> Hydrogen cyanide [periplasm] | several | - | WP_083458123.1 | -
CYNTtex: Cyanate transport via diffusion (extracellular to periplasm) | Cyanate [extracellular space] <-> Cyanate [periplasm] | several | - | WP_083458123.1 | -
CYSDtex: D-cysteine transport via diffusion (extracellular to periplasm) | D-Cysteine [extracellular space] <-> D-Cysteine [periplasm] | several | - | WP_083458123.1 | -
CYStex: L-cysteine transport via diffusion (extracellular to periplasm) | L-Cysteine [extracellular space] <-> L-Cysteine [periplasm] | several | - | WP_083458123.1 | -
CYTDtex: Cytidine transport via diffusion (extracellular to periplasm) | Cytidine [extracellular space] <-> Cytidine [periplasm] | several | - | WP_083458123.1 | -
DALAtex: D-Alanine transport via diffusion (extracellular to periplasm) | D-Alanine [extracellular space] <-> D-Alanine [periplasm] | several | - | WP_083458123.1 | -
DAPtex: 1,5-Diaminopentane transport via diffusion (extracellular to periplasm) | 1,5-Diaminopentane [extracellular space] <-> 1,5-Diaminopentane [periplasm] | several | - | WP_083458123.1 | -
DARBtex: D-arabinose transport via diffusion (extracellular to periplasm) | D Arabinose [extracellular space] <-> D Arabinose [periplasm] | several | - | WP_053200132.1 or WP_083458123.1 | -
DCAtex: Decanoate transport via diffusion (extracellular to periplasm) | Decanoate (n-C10:0) [extracellular space] <-> Decanoate (n-C10:0) [periplasm] | several | - | WP_083458123.1 | -
DHAtex: Dihydroxyacetone transport via diffusion (extracellular to periplasm) | Dihydroxyacetone [extracellular space] <-> Dihydroxyacetone [periplasm] | several | - | WP_083458123.1 | -
D_LACtex: D-lactate transport via diffusion (extracellular to periplasm) | D-Lactate [extracellular space] <-> D-Lactate [periplasm] | several | - | WP_083458123.1 | -
DMSOtex: Dimethyl sulfoxide transport via diffusion (extracellular to periplasm) | Dimethyl sulfoxide [extracellular space] <-> Dimethyl sulfoxide [periplasm] | several | - | WP_083458123.1 | -
DMStex: Dimethyl sulfide transport via diffusion (extracellular to periplasm) | Dimethyl sulfide [extracellular space] <-> Dimethyl sulfide [periplasm] | several | - | WP_083458123.1 | -
DOXRBCNtex: Doxorubicin transport via diffusion (extracellular to periplasm) | Doxorubicin [extracellular space] <-> Doxorubicin [periplasm] | several | - | WP_083458123.1 | -
ETHSO3tex: Ethanesulfonate transport via diffusion (extracellular to periplasm) | Ethanesulfonate [extracellular space] <-> Ethanesulfonate [periplasm] | several | - | WP_053200720.1 or WP_083458123.1 | -
ETOHtex: Ethanol transport via diffusion (extracellular to periplasm) | Ethanol [extracellular space] <-> Ethanol [periplasm] | several | - | WP_053200720.1 or WP_083458123.1 | -
FALDtex: Formaldehyde transport via diffusion (extracellular to periplasm) | Formaldehyde [extracellular space] <-> Formaldehyde [periplasm] | several | - | WP_083458123.1 | -
FE2tex: Iron (II) transport via diffusion (extracellular to periplasm) | Fe2+ [extracellular space] <-> Fe2+ [periplasm] | several | - | WP_053200720.1 or WP_083458123.1 | -
FE3tex: Iron (III) transport via diffusion (extracellular to periplasm) | Fe3+ [extracellular space] <-> Fe3+ [periplasm] | several | - | WP_053200720.1 or WP_083458123.1 | -
FORtex: Formate transport via diffusion (extracellular to periplasm) | Formate [extracellular space] <-> Formate [periplasm] | several | - | WP_053200720.1 or WP_083458123.1 | -
FRUtex: D-fructose transport via diffusion (extracellular to periplasm) | D-Fructose [extracellular space] <-> D-Fructose [periplasm] | several | - | WP_083458123.1 | -
FUMtex: Fumarate transport via diffusion (extracellular to periplasm) | Fumarate [extracellular space] <-> Fumarate [periplasm] | several | - | WP_083458123.1 | -
FUSAtex: Fusidic acid transport via diffusion (extracellular to periplasm) | Fusidic acid [extracellular space] <-> Fusidic acid [periplasm] | several | - | WP_083458123.1 | -
G1Ptex: D-glucose 1-phosphate transport via diffusion | D-Glucose 1-phosphate [extracellular space] <-> D-Glucose 1-phosphate [periplasm] | several | - | WP_083458123.1 | -
G3PCtex: Glycero-3-phosphocholine transport via diffusion (extracellular to periplasm) | Sn-Glycero-3-phosphocholine [extracellular space] <-> Sn-Glycero-3-phosphocholine [periplasm] | several | - | WP_083458123.1 | -
G3PEtex: Glycero-3-phosphoethanolamine transport via diffusion (extracellular to periplasm) | Sn-Glycero-3-phosphoethanolamine [extracellular space] <-> Sn-Glycero-3-phosphoethanolamine [periplasm] | several | - | WP_083458123.1 | -
G3PGtex: Glycerophoglycerol transport via diffusion (extracellular to periplasm) | Glycerophosphoglycerol [extracellular space] <-> Glycerophosphoglycerol [periplasm] | several | - | WP_083458123.1 | -
G3PItex: Glycero-3-phospho-1-inositol transport via diffusion (extracellular to periplasm) | Sn-Glycero-3-phospho-1-inositol [extracellular space] <-> Sn-Glycero-3-phospho-1-inositol [periplasm] | several | - | WP_083458123.1 | -
G3PStex: Glycerophosphserine transport via diffusion (extracellular to periplasm) | Glycerophosphoserine [extracellular space] <-> Glycerophosphoserine [periplasm] | several | - | WP_083458123.1 | -
GAL1Ptex: D-galactose 1-phosphate transport via diffusion (extracellular to periplasm) | Alpha-D-Galactose 1-phosphate [extracellular space] <-> Alpha-D-Galactose 1-phosphate [periplasm] | several | - | WP_083458123.1 | -
GALBDtex: Beta D-galactose transport via diffusion (extracellular to periplasm) | Beta D-Galactose [extracellular space] <-> Beta D-Galactose [periplasm] | several | - | WP_083458123.1 | -
GALCTNLtex: L-galactonate transport via diffusion (extracellular to periplasm) | L-Galactonate [extracellular space] <-> L-Galactonate [periplasm] | several | - | WP_083458123.1 | -
GALCTtex: D-galactarte transport via diffusion (extracellular to periplasm) | D-Galactarate [extracellular space] <-> D-Galactarate [periplasm] | several | - | WP_083458123.1 | -
GALtex: D-galactose transport via diffusion (extracellular to periplasm) | D-Galactose [extracellular space] <-> D-Galactose [periplasm] | several | - | WP_083458123.1 | -
GALURtex: D-galacturonate transport via diffusion (extracellular to periplasm) | D-Galacturonate [extracellular space] <-> D-Galacturonate [periplasm] | several | - | WP_053200720.1 or WP_083458123.1 | -
GLCNtex: D-gluconate transport via diffusion (extracellular to periplasm) | D-Gluconate [extracellular space] <-> D-Gluconate [periplasm] | several | - | WP_083458123.1 | -
GLCRtex: D-glucarate transport via diffusion (extracellular to periplasm) | D-Glucarate [extracellular space] <-> D-Glucarate [periplasm] | several | - | WP_083458123.1 | -
GLCtex: Glucose transport via diffusion (extracellular to periplasm) | D-Glucose [extracellular space] <-> D-Glucose [periplasm] | several | - | WP_083458123.1 | -
GLCURtex: D-glucuronat transport via diffusion (extracellular to periplasm) | D-Glucuronate [extracellular space] <-> D-Glucuronate [periplasm] | several | - | WP_053200720.1 or WP_083458123.1 | -
GLNtex: L-glutamine transport via diffusion (extracellular to periplasm) | L-Glutamine [extracellular space] <-> L-Glutamine [periplasm] | several | - | WP_083458123.1 | -
GLUtex: L-glutamate transport via diffusion (extracellular to periplasm) | L-Glutamate [extracellular space] <-> L-Glutamate [periplasm] | several | - | WP_083458123.1 | -
GLYBtex: Glycine betaine transport via diffusion (extracellular to periplasm) | Glycine betaine [extracellular space] <-> Glycine betaine [periplasm] | several | - | WP_083458123.1 | -
GLYC2Ptex: Glycerol-2-phosphate transport via diffusion (extracellular to periplasm) | Glycerol 2-phosphate [extracellular space] <-> Glycerol 2-phosphate [periplasm] | several | - | WP_083458123.1 | -
GLYC3Ptex: Glycerol-3-phosphate transport via diffusion (extracellular to periplasm) | Glycerol 3-phosphate [extracellular space] <-> Glycerol 3-phosphate [periplasm] | several | - | WP_083458123.1 | -
GLYCAtex: D-glycerate transport via diffusion (extracellular to periplasm) | (R)-Glycerate [extracellular space] <-> (R)-Glycerate [periplasm] | several | - | WP_083458123.1 | -
GLYCLTtex: Glycolate transport via diffusion (extracellular to periplasm) | Glycolate [extracellular space] <-> Glycolate [periplasm] | several | - | WP_083458123.1 | -
GLYCtex: Glycerol transport via diffusion (extracellular to periplasm) | Glycerol [extracellular space] <-> Glycerol [periplasm] | several | - | WP_053200720.1 or WP_083458123.1 | -
GLYtex: Glycine transport via diffusion (extracellular to periplasm) | Glycine [extracellular space] <-> Glycine [periplasm] | several | - | WP_083458123.1 | -
GTHRDtex: Glutathione transport via diffusion (extracellular to periplasm) | Reduced glutathione [extracellular space] <-> Reduced glutathione [periplasm] | several | - | WP_083458123.1 | -
H2O2tex: Hydrogen peroxide transport via diffusion (external) | Hydrogen peroxide [extracellular space] <-> Hydrogen peroxide [periplasm] | several | - | WP_083458123.1 | -
H2Otex: H2O transport via diffusion (extracellular to periplasm) | H2O [extracellular space] <-> H2O [periplasm] | several | - | WP_053200688.1 or WP_053200690.1 or WP_053200720.1 or WP_083458123.1 (can also be spontaneous) | -
H2Stex: H2s transport via diffusion (extracellular to periplasm) | Hydrogen sulfide [extracellular space] <-> Hydrogen sulfide [periplasm] | several | - | WP_083458123.1 | -
H2tex: Hydrogen transport via diffusion (extracellular to periplasm) | H2 [extracellular space] <-> H2 [periplasm] | several | - | WP_053200720.1 or WP_083458123.1 | -
HCINNMtex: 3-hydroxycinnamic acid transport via diffusion (extracellular to periplasm) | 3-hydroxycinnamic acid [extracellular space] <-> 3-hydroxycinnamic acid [periplasm] | several | - | WP_083458123.1 | -
HIStex: L-histidine transport via diffusion (extracellular to periplasm) | L-Histidine [extracellular space] <-> L-Histidine [periplasm] | several | - | WP_083458123.1 | -
HOMtex: L-homoserine transport via diffusion (extracellular to periplasm) | L-Homoserine [extracellular space] <-> L-Homoserine [periplasm] | several | - | WP_083458123.1 | -
Htex: Proton transport via diffusion (extracellular to periplasm) | H+ [extracellular space] <-> H+ [periplasm] | several | - | WP_053200720.1 or WP_083458123.1 | -
HXAtex: Hexanoate transport via diffusion (extracellular to periplasm) | Hexanoate (n-C6:0) [extracellular space] <-> Hexanoate (n-C6:0) [periplasm] | several | - | WP_083458123.1 | -
HYXNtex: Hypoxanthine transport via diffusion (extracellular to periplasm) | Hypoxanthine [extracellular space] <-> Hypoxanthine [periplasm] | several | - | WP_053200720.1 or WP_083458123.1 | -
ICITtex: Citrate transport via diffusion extracellular to periplasm | Isocitrate [extracellular space] <-> Isocitrate [periplasm] | several | - | - | -
ILEtex: L-isoleucine transport via diffusion (extracellular to periplasm) | L-Isoleucine [extracellular space] <-> L-Isoleucine [periplasm] | several | - | WP_053200720.1 or WP_083458123.1 | -
INDOLEtex: Indole transport via diffusion (extracellular to periplasm) | Indole [extracellular space] <-> Indole [periplasm] | several | - | WP_083458123.1 | -
INSTtex: Inositol transport via diffusion (extracellular to periplasm) | Myo-Inositol [extracellular space] <-> Myo-Inositol [periplasm] | several | - | WP_083458123.1 | -
ISETACtex: Isethionate transport via diffusion (extracellular to periplasm) | Isethionic acid [extracellular space] <-> Isethionic acid [periplasm] | several | - | WP_053200720.1 or WP_083458123.1 | -
Ktex: Potassium transport via diffusion (extracellular to periplasm) | Potassium [extracellular space] <-> Potassium [periplasm] | several | - | WP_053200720.1 or WP_083458123.1 | -
LCTStex: Lactose transport via diffusion (extracellular to periplasm) | Lactose [extracellular space] <-> Lactose [periplasm] | several | - | WP_083458123.1 | -
LEUtex: L-leucine transport via diffusion (extracellular to periplasm) | L-Leucine [extracellular space] <-> L-Leucine [periplasm] | several | - | WP_053200720.1 or WP_083458123.1 | -
L_LACtex: L-lactate transport via diffusion (extracellular to periplasm) | L-Lactate [extracellular space] <-> L-Lactate [periplasm] | several | - | WP_083458123.1 | -
LYStex: L-lysine transport via diffusion (extracellular to periplasm) | L-Lysine [extracellular space] <-> L-Lysine [periplasm] | several | - | WP_053200720.1 or WP_083458123.1 | -
MALDtex: D-Malate transport via diffusion (extracellular to periplasm) | D-Malate [extracellular space] <-> D-Malate [periplasm] | several | - | WP_083458123.1 | -
MALtex: Malate transport via diffusion (extracellular to periplasm) | L-Malate [extracellular space] <-> L-Malate [periplasm] | several | - | WP_083458123.1 | -
MAN6Ptex: Mannose 6-phosphate transport via diffusion (extracellular to periplasm) | D-Mannose 6-phosphate [extracellular space] <-> D-Mannose 6-phosphate [periplasm] | several | - | WP_083458123.1 | -
MELIBtex: Melibiose transport via diffusion (extracellular to periplasm) | Melibiose [extracellular space] <-> Melibiose [periplasm] | several | - | WP_083458123.1 | -
MEOHtex: Methanol transport via diffusion (extracellular to periplasm) | Methanol [extracellular space] <-> Methanol [periplasm] | several | - | WP_053200720.1 or WP_083458123.1 | -
METtex: L-methionine transport via diffusion (extracellular to periplasm) | L-Methionine [extracellular space] <-> L-Methionine [periplasm] | several | - | WP_083458123.1 | -
MG2tex: Magnesium (Mg+2) transport via diffusion (extracellular to periplasm) | Magnesium [extracellular space] <-> Magnesium [periplasm] | several | - | WP_053200720.1 or WP_083458123.1 | -
MINCYCtex: Minocycline transport via diffusion (extracellular to periplasm) | Minocycline [extracellular space] <-> Minocycline [periplasm] | several | - | WP_083458123.1 | -
MOBDtex: Molybdate transport via diffusion (extracellular to periplasm) | Molybdate [extracellular space] <-> Molybdate [periplasm] | several | - | WP_053200720.1 or WP_083458123.1 | -
MSO3tex: Methanesulfonate transport via diffusion (extracellular to periplasm) | Methanesulfonate [extracellular space] <-> Methanesulfonate [periplasm] | several | - | WP_053200720.1 or WP_083458123.1 | -
N2Otex: Nitrious oxide transport via diffusion (extracellular to periplasm) | Nitrous oxide [extracellular space] <-> Nitrous oxide [periplasm] | several | - | WP_083458123.1 | -
NACtex: Nicotinic acid transport via diffusion (extracellular to periplasm) | Nicotinate [extracellular space] <-> Nicotinate [periplasm] | several | - | WP_083458123.1 | -
NAtex: Sodium transport via diffusion (extracellular to periplasm) | Sodium [extracellular space] <-> Sodium [periplasm] | several | - | WP_053200720.1 or WP_083458123.1 | -
NH4tex: Ammonia transport via diffusion (extracellular to periplasm) | Ammonium [extracellular space] <-> Ammonium [periplasm] | several | - | WP_053200720.1 or WP_083458123.1 (can also be spontaneous) | -
NI2tex: Nickel transport via diffusion (extracellular to periplasm) | Nickel [extracellular space] <-> Nickel [periplasm] | several | - | WP_053200720.1 or WP_083458123.1 | -
NMNtex: NMN transport via diffusion (extracellular to periplasm) | NMN [extracellular space] <-> NMN [periplasm] | several | - | WP_083458123.1 | -
NO2tex: Nitrite transport via diffusion (extracellular to periplasm) | Nitrite [extracellular space] <-> Nitrite [periplasm] | several | - | WP_053200720.1 or WP_083458123.1 | -
NO3tex: Nitrate transport via diffusion (extracellular to periplasm) | Nitrate [extracellular space] <-> Nitrate [periplasm] | several | - | WP_053200720.1 or WP_083458123.1 | -
NOtex: Nitric oxide transport via diffusion (extracellular to periplasm) | Nitric oxide [extracellular space] <-> Nitric oxide [periplasm] | several | - | WP_083458123.1 | -
O2tex: Oxygen transport via diffusion (extracellular to periplasm) | O2 [extracellular space] <-> O2 [periplasm] | several | - | WP_083458123.1 | -
OAAtex: Oxaloacetate transport via diffusion extracellular to periplasm | Oxaloacetate [extracellular space] <-> Oxaloacetate [periplasm] | several | 5.3.2.2 | - | -
OCTAtex: Octanoate transport via diffusion (extracellular to periplasm) | Octanoate (n-C8:0) [extracellular space] <-> Octanoate (n-C8:0) [periplasm] | several | - | WP_083458123.1 | -
ORNtex: Ornithine transport via diffusion (extracellular to periplasm) | Ornithine [extracellular space] <-> Ornithine [periplasm] | several | - | WP_083458123.1 | -
OROTtex: Orotate transport via diffusion (extracellular to periplasm) | Orotate [extracellular space] <-> Orotate [periplasm] | several | - | WP_083458123.1 | -
PACALDtex: Phenethylacetaldehyde transport via diffusion (extracellular to periplasm) | Phenylacetaldehyde [extracellular space] <-> Phenylacetaldehyde [periplasm] | several | - | WP_083458123.1 | -
PHEtex: L-phenylalanine transport via diffusion (extracellular to periplasm) | L-Phenylalanine [extracellular space] <-> L-Phenylalanine [periplasm] | several | - | WP_083458123.1 | -
PItex: Phosphate transport via diffusion (extracellular to periplasm) | Phosphate [extracellular space] <-> Phosphate [periplasm] | several | - | WP_053200720.1 or WP_083458123.1 | -
PNTOtex: Pantothenate transport via diffusion (extracellular to periplasm) | (R)-Pantothenate [extracellular space] <-> (R)-Pantothenate [periplasm] | several | - | WP_083458123.1 | -
PPAtex: Propionate transport via diffusion | Propionate (n-C3:0) [extracellular space] <-> Propionate (n-C3:0) [periplasm] | several | - | WP_053200720.1 or WP_083458123.1 | -
PROGLYtex: L-Prolinylglycine transport via diffusion (extracellular to periplasm) | L-Prolinylglycine [extracellular space] <-> L-Prolinylglycine [periplasm] | several | - | WP_083458123.1 | -
PROtex: L-proline transport via diffusion (extracellular to periplasm) | L-Proline [extracellular space] <-> L-Proline [periplasm] | several | - | WP_083458123.1 | -
PTRCtex: Putrescine transport via diffusion (extracellular to periplasm) | Putrescine [extracellular space] <-> Putrescine [periplasm] | several | - | WP_083458123.1 | -
PYDAMtex: Pyridoxamine transport via diffusion (extracellular) | Pyridoxamine [extracellular space] <-> Pyridoxamine [periplasm] | several | - | WP_083458123.1 | -
PYDXNtex: Pyridoxine transport via diffusion (extracellular) | Pyridoxine [extracellular space] <-> Pyridoxine [periplasm] | several | - | WP_083458123.1 | -
PYRtex: Pyruvate transport via diffusion (extracellular to periplasm) | Pyruvate [extracellular space] <-> Pyruvate [periplasm] | several | - | WP_053200720.1 or WP_083458123.1 | -
QUIN2tex: Quinate transport via diffusion (extracellular to periplasm) | Quinate [extracellular space] <-> Quinate [periplasm] | several | - | WP_083458123.1 | -
RAFFtex: Raffinose transport transport via diffusion extracellular to periplasm | Raffinose [extracellular space] <-> Raffinose [periplasm] | several | - | WP_053200132.1 or WP_083458123.1 | -
RIBtex: Ribose transport via diffusion (extracellular to periplasm) | D-Ribose [extracellular space] <-> D-Ribose [periplasm] | several | - | WP_083458123.1 | -
SERtex: L-serine transport via diffusion (extracellular to periplasm) | L-Serine [extracellular space] <-> L-Serine [periplasm] | several | - | WP_083458123.1 | -
SKMtex: Shikimate transport via diffusion (extracellular to periplasm) | Shikimate [extracellular space] <-> Shikimate [periplasm] | several | - | WP_083458123.1 | -
SO3tex: Sulfite transport via diffusion (extracellular to periplasm) | Sulfite [extracellular space] <-> Sulfite [periplasm] | several | - | WP_053200720.1 or WP_083458123.1 | -
SO4tex: Sulfate transport via diffusion (extracellular to periplasm) | Sulfate [extracellular space] <-> Sulfate [periplasm] | several | - | WP_053200720.1 or WP_083458123.1 | -
SPMDtex: Spermidine transport via diffusion (extracellular to periplasm) | Spermidine [extracellular space] <-> Spermidine [periplasm] | several | - | WP_083458123.1 | -
SUCCtex: Succinate transport via diffusion (extracellular to periplasm) | Succinate [extracellular space] <-> Succinate [periplasm] | several | - | WP_083458123.1 | -
SUCRtex: Sucrose transport transport via diffusion (extracellular to periplasm) | Sucrose [extracellular space] <-> Sucrose [periplasm] | several | - | WP_083458123.1 | -
SUCtpp: Sucrose transport via permease | Sucrose [periplasm] -> Sucrose [cytosol] | several | - | - | -
SULFACtex: Sulfoaceate transport via diffusion (extracellular to periplasm) | Sulfoacetate [extracellular space] <-> Sulfoacetate [periplasm] | several | - | WP_053200720.1 or WP_083458123.1 | -
TARTRDtex: D-tartrate transport via diffusion (extracellular to periplasm) | D-tartrate [extracellular space] <-> D-tartrate [periplasm] | several | - | WP_083458123.1 | -
TARTRtex: Tartrate transport via diffusion (extracellular to periplasm) | L-tartrate [extracellular space] <-> L-tartrate [periplasm] | several | - | WP_083458123.1 | -
TAURtex: Taurine transport via diffusion (extracellular to periplasm) | Taurine [extracellular space] <-> Taurine [periplasm] | several | - | WP_053200720.1 or WP_083458123.1 | -
TCYNTtex: Thiocyanate transport via diffusion (extracellular to periplasm) | Thiocyanate [extracellular space] <-> Thiocyanate [periplasm] | several | - | WP_083458123.1 | -
THMDtex: Thymidine transport via diffusion (extracellular to periplasm) | Thymidine [extracellular space] <-> Thymidine [periplasm] | several | - | WP_083458123.1 | -
THRtex: L-threonine transport via diffusion (extracellular to periplasm) | L-Threonine [extracellular space] <-> L-Threonine [periplasm] | several | - | WP_083458123.1 | -
TMAOtex: Trimethylamine N-oxide transport via diffusion (extracellular to periplasm) | Trimethylamine N-oxide [extracellular space] <-> Trimethylamine N-oxide [periplasm] | several | - | WP_083458123.1 | -
TMAtex: Trimethylamine transport via diffusion (extracellular to periplasm) | Trimethylamine [extracellular space] <-> Trimethylamine [periplasm] | several | - | WP_083458123.1 | -
TREtex: Trehalose transport via diffusion (extracellular to periplasm) | Trehalose [extracellular space] <-> Trehalose [periplasm] | several | - | WP_083458123.1 | -
TSULtex: Thiosulfate transport via diffusion (extracellular to periplasm) | Thiosulfate [extracellular space] <-> Thiosulfate [periplasm] | several | - | WP_053200720.1 or WP_083458123.1 | -
TTRCYCtex: Tetracycline transport via diffusion (extracellular to periplasm) | Tetracycline [extracellular space] <-> Tetracycline [periplasm] | several | - | WP_083458123.1 | -
TYMtex: Tyramine transport via diffusion (extracellular to periplasm) | Tyramine [extracellular space] <-> Tyramine [periplasm] | several | - | WP_083458123.1 | -
TYRtex: L-tyrosine transport via diffusion (extracellular to periplasm) | L-Tyrosine [extracellular space] <-> L-Tyrosine [periplasm] | several | - | WP_083458123.1 | -
URAtex: Uracil transport via diffusion (extracellular to periplasm) | Uracil [extracellular space] <-> Uracil [periplasm] | several | - | WP_083458123.1 | -
UREAtex: Urea transport via diffusion (extracellular to periplasm) | Urea [extracellular space] <-> Urea [periplasm] | several | - | WP_083458123.1 | -
VALtex: L-valine transport via diffusion (extracellular to periplasm) | L-Valine [extracellular space] <-> L-Valine [periplasm] | several | - | WP_053200720.1 or WP_083458123.1 | -
XANtex: Xanthine transport via diffusion (extracellular to periplasm) | Xanthine [extracellular space] <-> Xanthine [periplasm] | several | - | WP_083458123.1 | -
XTSNtex: Xanthosine transport via diffusion (extracellular to periplasm) | Xanthosine [extracellular space] <-> Xanthosine [periplasm] | several | - | WP_083458123.1 | -
XYLtex: D-xylose transport via diffusion (extracellular to periplasm) | D-Xylose [extracellular space] <-> D-Xylose [periplasm] | several | - | WP_083458123.1 | -
XYLUtex: L-xylulose transport via diffusion (extracellular to periplasm) | L-Xylulose [extracellular space] <-> L-Xylulose [periplasm] | several | - | WP_083458123.1 | -
Zn2tex: Zinc (Zn+2) transport via diffusion (extracellular to periplasm) | Zinc [extracellular space] <-> Zinc [periplasm] | several | - | WP_053200720.1 or WP_083458123.1 | -

Genes: WP_083458123.1, WP_053200132.1, WP_053200720.1, WP_053200688.1, WP_053200690.1